# ENSOARG00020000744
Organism: Ovis aries

Receptors in cell-cell communication lists:
1. AGER: listed by ConnectomeDB2025; inferred from the human pair; PMID 28504650
2. ALCAM: listed by ConnectomeDB2025; inferred from the human pair; PMID 27151304
3. CD14: listed by ConnectomeDB2025; inferred from the human pair; PMID 27228163
4. CD68: listed by ConnectomeDB2025; inferred from the human pair; PMID 27312849
5. CD69: listed by ConnectomeDB2025; inferred from the human pair; PMID 26296369
6. ENSOARG00020002333: listed by ConnectomeDB2025; inferred from the human pair; PMID 11141076
7. ENSOARG00020010216: listed by ConnectomeDB2025; inferred from the human pair; PMID 24216507
8. ENSOARG00020011058: listed by ConnectomeDB2025; inferred from the human pair; PMID 27388991
9. MCAM: listed by ConnectomeDB2025; inferred from the human pair; PMID 27151304
10. TLR4: listed by ConnectomeDB2025; inferred from the human pair; PMID 17767165, 28137827